Pathway: Teichoic acid biosynthesis - Candidatus Sulfurimonas marisnigri
KEGG pathway smas00552
Organism: Candidatus Sulfurimonas marisnigri (Prokaryotes > Bacteria > Campylobacterota > Sulfurimonas)
Projected from a reference pathway through KEGG orthologs, so not all of it need apply to this organism.
Class: Metabolism > Glycan biosynthesis and metabolism

Teichoic acids (TAs) are a class of cell surface glycopolymers found in the cell wall of Gram-positive bacteria. They are anionic polymers consisting of glycerol phosphate (GroP) or ribitol phosphate (RboP) repeat units linked by phosphodiester bonds. There are two types of teichoic acids: wall teichoic acid (WTA), which is attached to peptidoglycan by a disaccharide linkage unit, and lipoteichoic acid (LTA), which is attached to the plasma membrane by the Glc-DAG anchor. The repat units of both WTA and LTA may further be modified by glycosyl residues and/or D-alanine esters, generating structural variations.

Reactions
di-trans,poly-cis-Undecaprenyl diphosphate => di-trans,poly-cis-Undecaprenyl phosphate. di-trans,poly-cis-Undecaprenyl diphosphate + H2O <=> di-trans,poly-cis-Undecaprenyl phosphate + Orthophosphate (R05627, EC 3.6.1.27). Catalysed by undecaprenyl-diphosphatase: HUE87_11645.
